Organism: Aspergillus luchuensis. Proteins placed by automatic annotation (unreviewed entries).

Sub-pathway: NAD(+) from nicotinamide D-ribonucleotide
Step 1 of 1: nicotinamide-nucleotide adenylyltransferase (EC 2.7.7.1). Genes: AKAW2_51200S (A0A146FJD2)
  beta-nicotinamide D-ribonucleotide + ATP + H(+) = diphosphate + NAD(+) [RHEA:21360]

Sub-pathway: nicotinate D-ribonucleotide from nicotinate
Step 1 of 1: nicotinate phosphoribosyltransferase (EC 6.3.4.21). Genes: NPT1 (AKAW2_81044A, A0A7R8A5V1)
  5-phospho-alpha-D-ribose 1-diphosphate + nicotinate + ATP + H2O = nicotinate beta-D-ribonucleotide + ADP + phosphate + diphosphate [RHEA:36163]

Sub-pathway: deamido-NAD(+) from nicotinate D-ribonucleotide
Step 1 of 1: nicotinate-nucleotide adenylyltransferase (EC 2.7.7.18); nicotinamide-nucleotide adenylyltransferase (EC 2.7.7.1). Genes: AKAW2_80587A (A0A146FSJ7)
  nicotinate beta-D-ribonucleotide + ATP + H(+) = deamido-NAD(+) + diphosphate [RHEA:22860]
  beta-nicotinamide D-ribonucleotide + ATP + H(+) = diphosphate + NAD(+) [RHEA:21360]

Sub-pathway: NAD(+) from deamido-NAD(+) (L-Gln route)
Step 1 of 1: NAD(+) synthase (glutamine-hydrolyzing) (EC 6.3.5.1). Genes: QNS1 (AKAW2_40575A, A0A7R7W9J0)
  deamido-NAD(+) + L-glutamine + ATP + H2O = L-glutamate + AMP + diphosphate + NAD(+) + H(+) [RHEA:24384]

Sub-pathway: quinolinate from L-kynurenine
Step 1 of 3: kynurenine 3-monooxygenase (EC 1.14.13.9). Genes: BNA4_1 (AKAW2_11381S, A0A146F1Z3), BNA4_3 (AKAW2_20907A, A0A146FMZ3), BNA4_2 (AKAW2_11947A, A0A7R7W1X9)
  L-kynurenine + NADPH + O2 + H(+) = 3-hydroxy-L-kynurenine + NADP(+) + H2O [RHEA:20545]
Step 2 of 3: kynureninase (EC 3.7.1.3). Genes: BNA5_1 (AKAW2_30286S, A0A146FL58), BNA5_2 (AKAW2_70393S, A0A7R7WJ11)
  3-hydroxy-L-kynurenine + H2O = 3-hydroxyanthranilate + L-alanine + H(+) [RHEA:25143]
  L-kynurenine + H2O = anthranilate + L-alanine + H(+) [RHEA:16813]
Step 3 of 3: 3-hydroxyanthranilate 3,4-dioxygenase (EC 1.13.11.6). Genes: BNA1 (AKAW2_70653A, A0A146FU78)
  3-hydroxyanthranilate + O2 = (2Z,4Z)-2-amino-3-carboxymuconate 6-semialdehyde [RHEA:17953]

Not placed at a step:
Other members. Genes: AKAW2_80935S (A0A7R7WLH6)

Pathway: NAD(+) biosynthesis (cofactor biosynthesis) in Aspergillus luchuensis.
